Organism: Rattus norvegicus (translated from human by orthology)
Evidence: text mining, prediction, high-throughput screens or automatic expansion of pathway diagrams; not curated as such by hand

Text-mined or predicted regulation:
Transcription factors without a cited paper, each regulates transcription of [this gene product]: A0A8I5ZMQ8, A6IHU9, Egr1, Esr1, Foxa1, Hnf4a, Mitf, Tal1, Tfap2c, Tp53 [PAZAR, DoRothEA confidence D]; Elf3 [HOCOMOCO, ReMap, DoRothEA confidence C]; Fos, Gata2 [ENCODE-proximal, PAZAR, DoRothEA confidence D]; Hnf1b, Klf6, Twist1 [ReMap, DoRothEA confidence D]

Target: Sh3tc2
Identifier: F1M9P6